MapMan bin: Cell cycle organisation > mitosis and meiosis > chromatin condensation > condensin I complex > component CAP-D2A
Species: Panicum hallii
Database: MapMan bin assignment (PLAZA 5.0)
Identifier: 13.3.1.2.1
Parent bin: Cell cycle organisation > mitosis and meiosis > chromatin condensation > condensin I complex

Genes assigned to this bin (1):
- Pahal.2G476200
